Tryptophan metabolism - Dehalogenimonas formicexedens
KEGG pathway dfo00380
Organism: Dehalogenimonas formicexedens (Prokaryotes > Bacteria > Chloroflexota > Dehalogenimonas)
Derived from the reference map by orthology, which does not show that the pathway is active here.
Class: Metabolism > Amino acid metabolism

## Reactions
* L-Formylkynurenine => L-Kynurenine. L-Formylkynurenine + H2O <=> Formate + L-Kynurenine (R01959, EC 3.5.1.9). Catalysed by arylformamidase: kynB (Dform_00360).
* Formylanthranilate => Anthranilate. Formylanthranilate + H2O <=> Formate + Anthranilate (R00988, EC 3.5.1.9). Catalysed by arylformamidase: kynB.
* Acetoacetyl-CoA => Acetyl-CoA. 2 Acetyl-CoA <=> CoA + Acetoacetyl-CoA (R00238, EC 2.3.1.9). Catalysed by acetyl-CoA C-acetyltransferase: atoB|fadA (Dform_02193).
* 5-Hydroxy-N-formylkynurenine => 5-Hydroxykynurenine. 5-Hydroxy-N-formylkynurenine + H2O <=> 5-Hydroxykynurenine + Formate (R04911, EC 3.5.1.9). Catalysed by arylformamidase: kynB.
